# Sulfur metabolism - Pyrococcus woesei
KEGG pathway pwe00920
Organism: Pyrococcus woesei (Prokaryotes > Archaea > Methanobacteriota > Pyrococcus)
The steps and any description are KEGG's general ones. This genome's genes are matched to them by orthology.
Only part of this genome's gene assignments is listed here.
Class: Metabolism > Energy metabolism

[Reactions]
  Sulfur => Hydrogen sulfide. Hydrogen sulfide + NAD+ <=> Sulfur + NADH + H+ (R10419, EC 1.8.1.18). Catalysed by CoA-dependent NAD(P)H sulfur oxidoreductase: cdr (ACMFNG_08585).
  Sulfur => Hydrogen sulfide. Hydrogen sulfide + NADP+ <=> Sulfur + NADPH + H+ (R10438, EC 1.8.1.18). Catalysed by CoA-dependent NAD(P)H sulfur oxidoreductase: cdr.

[Modules complete in this genome]
  Sulfur reduction, sulfur => sulfide (M00986)
